# RNA processing > pre-RNA splicing > spliceosome assembly and disassembly > RNA helicase activities > RNA helicase (Prp5)

Organism: Glycine max
Source: MapMan bin assignment (MapMan store resource 533)

Genes assigned to this bin (2):
- LOC100784306 (DEAD-box ATP-dependent RNA helicase 42)
- LOC100806467 (DEAD-box ATP-dependent RNA helicase 42)

Identifier: 16.1.5.1.2
Parent bin: RNA processing > pre-RNA splicing > spliceosome assembly and disassembly > RNA helicase activities
